EMBL GEMs Aeromonas fluvialis LMG 24681: Lipopolysaccharide Biosynthesis / Recycling
Organism: Aeromonas fluvialis LMG 24681
38 reactions and 35 genes.
The model file names no subsystems; reactions are grouped by the subsystem or pathway that their identifiers have in BiGG, VMH, KEGG or MetaCyc, so a group may be only a fragment of its pathway.

reaction | equation | compartment | EC | gene rule | PMID
K2L4Aabctex: KDO(2)-lipid IV A transport via ABC system (periplasm to extracellular) | ATP [cytosol] + H2O [cytosol] + KDO(2)-lipid IV(A) [periplasm] -> ADP [cytosol] + H+ [cytosol] + Phosphate [cytosol] + KDO(2)-lipid IV(A) [extracellular space] | several | - | WP_042013089.1 and WP_042013090.1 and WP_042013410.1 and WP_042013411.1 and WP_042013412.1 | -
KDOPS: 3-deoxy -D-manno-octulosonic -acid 8-phosphate synthase | D-Arabinose 5-phosphate + H2O + Phosphoenolpyruvate -> 3-Deoxy-D-manno-octulosonate 8-phosphate + Phosphate | cytosol | 2.5.1.55 | WP_005334937.1 | -
KDOPP: 3-deoxy-manno-octulosonate-8-phosphatase | H2O + 3-Deoxy-D-manno-octulosonate 8-phosphate -> 3-Deoxy-D-manno-2-octulosonate + Phosphate | cytosol | 3.1.3.45 | WP_042013413.1 | -
KDOCT2: 3-deoxy-manno-octulosonate cytidylyltransferase | CTP + 3-Deoxy-D-manno-2-octulosonate -> CMP-3-deoxy-D-manno-octulosonate + Diphosphate | cytosol | 2.7.7.38 | WP_042012053.1 | -
MOAT: 3-deoxy-D-manno-octulosonic acid transferase | CMP-3-deoxy-D-manno-octulosonate + 2,3,2'3'-Tetrakis(beta-hydroxymyristoyl)-D-glucosaminyl-1,6-beta-D-glucosamine 1,4'-bisphosphate -> CMP + H+ + KDO-lipid IV(A) | cytosol | 2.4.99.12 | WP_042010906.1 | -
MOAT2: 3-deoxy-D-manno-octulosonic acid transferase | CMP-3-deoxy-D-manno-octulosonate + KDO-lipid IV(A) -> CMP + H+ + KDO(2)-lipid IV(A) | cytosol | 2.4.99.13 | WP_042010906.1 | -
EDTXS1: Endotoxin Synthesis (lauroyl transferase) | Dodecanoyl-ACP (n-C12:0ACP) + KDO(2)-lipid IV(A) -> Acyl carrier protein + KDO(2)-lipid IV(A) with laurate | cytosol | 2.3.1.241 | WP_042011205.1 | -
UAGAAT: UDP-N-acetylglucosamine acyltransferase | (R)-3-Hydroxytetradecanoyl-[acyl-carrier protein] + UDP-N-acetyl-D-glucosamine <-> Acyl carrier protein + UDP-3-O-(3-hydroxytetradecanoyl)-N-acetylglucosamine | cytosol | 2.3.1.129 | WP_084202239.1 or (WP_005300909.1 and WP_084202239.1) | -
UHGADA: UDP-3-O-acetylglucosamine deacetylase | H2O + UDP-3-O-(3-hydroxytetradecanoyl)-N-acetylglucosamine -> Acetate + UDP-3-O-(3-hydroxytetradecanoyl)-D-glucosamine | cytosol | 3.5.1.108 | WP_042012414.1 | -
U23GAAT: UDP-3-O-(3-hydroxymyristoyl)glucosamine acyltransferase | (R)-3-Hydroxytetradecanoyl-[acyl-carrier protein] + UDP-3-O-(3-hydroxytetradecanoyl)-D-glucosamine -> Acyl carrier protein + H+ + UDP-2,3-bis(3-hydroxytetradecanoyl)glucosamine | cytosol | 2.3.1.191 | WP_042010747.1 | -
LPADSS: Lipid A disaccaride synthase | 2,3-Bis(3-hydroxytetradecanoyl)-beta-D-glucosaminyl 1-phosphate + UDP-2,3-bis(3-hydroxytetradecanoyl)glucosamine -> H+ + Lipid A Disaccharide + UDP | cytosol | 2.4.1.182 | WP_042010694.1 | -
TDSK: Tetraacyldisaccharide 4'kinase | ATP + Lipid A Disaccharide -> ADP + H+ + 2,3,2'3'-Tetrakis(beta-hydroxymyristoyl)-D-glucosaminyl-1,6-beta-D-glucosamine 1,4'-bisphosphate | cytosol | 2.7.1.130 | WP_042012051.1 | -
USHD: UDP-sugar hydrolase | H2O + UDP-2,3-bis(3-hydroxytetradecanoyl)glucosamine -> 2 H+ + 2,3-Bis(3-hydroxytetradecanoyl)-beta-D-glucosaminyl 1-phosphate + UMP | cytosol | 3.6.1.54 | WP_042010326.1 or WP_042012747.1 | -
EDTXS2: Endotoxin Synthesis (myristoyl transferase) | KDO(2)-lipid IV(A) with laurate + Myristoyl-ACP (n-C14:0ACP) -> Acyl carrier protein + KDO(2)-lipid (A) | cytosol | 2.3.1.243 | WP_042012509.1 | -
HEPT1: Heptosyltransferase I (LPS core synthesis) | ADP-L-glycero-D-manno-heptose + KDO(2)-lipid (A) -> ADP + H+ + Heptosyl-kdo2-lipidA | cytosol | 2.4 | - | -
HEPT2: Heptosyltransferase II (LPS core synthesis) | ADP-L-glycero-D-manno-heptose + Heptosyl-kdo2-lipidA -> ADP + H+ + Heptosyl-heptosyl-kdo2-lipidA | cytosol | 2 | WP_042010905.1 or WP_084202329.1 | -
GLCTR4: Glucosyltransferase (LPS core synthesis) (glucosyl-(1->4Hep1)-heptosyl-(1->3)-heptosyl-(1->5)-kdo2-lipidA) | Heptosyl-heptosyl-kdo2-lipidA + UDPglucose -> H+ + UDP + Glucosyl-heptosyl-heptosyl-kdo2-lipidA | cytosol | - | WP_052446062.1 | -
HEPT5: Heptosyltransferase (LPS core synthesis) (heptosyl-(1->3Hep2)-glucosyl-(1->4Hep1)-heptosyl-(1->3)-heptosyl-(1->5)-kdo2-lipidA) | ADP-L-glycero-D-manno-heptose + Glucosyl-heptosyl-heptosyl-kdo2-lipidA -> ADP + H+ + Heptosyl-glucosyl-heptosyl-heptosyl-kdo2-lipidA | cytosol | - | - | -
GM1LIPAabcpp: Geobacter metallireucens modelified lipid A transport via ABC system (periplasm) | ATP [cytosol] + H2O [cytosol] + Heptosyl-glucosyl-heptosyl-heptosyl-kdo2-lipidA [cytosol] -> ADP [cytosol] + H+ [cytosol] + Phosphate [cytosol] + Heptosyl-glucosyl-heptosyl-heptosyl-kdo2-lipidA [periplasm] | several | - | WP_042010754.1 | -
LA4NTGM1pp: 4-amino-4-deoxy-L-arabinotransferase (LPS lipid A modification, periplasmic face of membrane)) | Undecaprenyl phosphate-4-amino-4-deoxy-L-arabinose + Heptosyl-glucosyl-heptosyl-heptosyl-kdo2-lipidA -> Undecaprenyl phosphate + 4-Amino-4-deoxy-L-arabinose modified core oligosaccharide lipid A (G. metallireducens, variant 1) | periplasm | - | WP_042010581.1 | -
GM1LIPAabctex: G. metallireducens core lipid A transport via ABC system (periplasm to extracellular) | ATP [cytosol] + H2O [cytosol] + 4-Amino-4-deoxy-L-arabinose modified core oligosaccharide lipid A (G. metallireducens, variant 1) [periplasm] -> ADP [cytosol] + H+ [cytosol] + Phosphate [cytosol] + 4-Amino-4-deoxy-L-arabinose modified core oligosaccharide lipid A (G. metallireducens, variant 1) [extracellular space] | several | - | - | -
UDCPPtppi: Undecaprenyl phosphate transport (cytoplasm to periplasm) | Undecaprenyl phosphate [periplasm] -> Undecaprenyl phosphate [cytosol] | several | - | - | -
LIPAabcpp: Lipid A transport via ABC system (periplasm) | ATP [cytosol] + H2O [cytosol] + KDO(2)-lipid (A) [cytosol] -> ADP [cytosol] + H+ [cytosol] + Phosphate [cytosol] + KDO(2)-lipid (A) [periplasm] | several | - | WP_042010754.1 or WP_042012050.1 | -
LIPAabctex: Lipid A transport via ABC system (periplasm to extracellular) | ATP [cytosol] + H2O [cytosol] + KDO(2)-lipid (A) [periplasm] -> ADP [cytosol] + H+ [cytosol] + Phosphate [cytosol] + KDO(2)-lipid (A) [extracellular space] | several | - | WP_042013089.1 and WP_042013090.1 and WP_042013410.1 and WP_042013411.1 and WP_042013412.1 | -
PETNT161pp: Phosphoethanolamine transferase (c-C16:1) | KDO(2)-lipid (A) + Phosphatidylethanolamine (dihexadec-9enoyl, n-C16:1) -> 1,2-Diacyl-sn-glycerol (dihexadec-9-enoyl, n-C16:1) + Phosphoethanolamine KDO(2)-lipid (A) | periplasm | - | WP_042010128.1 | -
ENLIPAabctex: Phosphoethanolamine lipid A transport via ABC system (periplasm to extracellular) | ATP [cytosol] + H2O [cytosol] + Phosphoethanolamine KDO(2)-lipid (A) [periplasm] -> ADP [cytosol] + H+ [cytosol] + Phosphate [cytosol] + Phosphoethanolamine KDO(2)-lipid (A) [extracellular space] | several | - | WP_042013089.1 and WP_042013090.1 and WP_042013410.1 and WP_042013411.1 and WP_042013412.1 | -
EDTXS3: Endotoxin Synthesis (palmitoleoyl ACP) | Cis-hexadec-9-enoyl-[acyl-carrier protein] (n-C16:1) + KDO(2)-lipid IV(A) -> Acyl carrier protein + KDO(2)-lipid IV(A) with palmitoleoyl | cytosol | - | WP_042011205.1 | -
EDTXS4: Endotoxin Synthesis (myristoyl transferase) | KDO(2)-lipid IV(A) with palmitoleoyl + Myristoyl-ACP (n-C14:0ACP) -> Acyl carrier protein + Cold adapted KDO(2)-lipid (A) | cytosol | - | WP_042012509.1 | -
LIPACabcpp: Lipid (cold) A transport via ABC system (periplasm) | ATP [cytosol] + H2O [cytosol] + Cold adapted KDO(2)-lipid (A) [cytosol] -> ADP [cytosol] + H+ [cytosol] + Phosphate [cytosol] + Cold adapted KDO(2)-lipid (A) [periplasm] | several | - | WP_042012050.1 | -
CLIPAabctex: Cold lipid A transport via ABC system (periplasm to extracellular) | ATP [cytosol] + H2O [cytosol] + Cold adapted KDO(2)-lipid (A) [periplasm] -> ADP [cytosol] + H+ [cytosol] + Phosphate [cytosol] + Cold adapted KDO(2)-lipid (A) [extracellular space] | several | - | WP_042013089.1 and WP_042013090.1 and WP_042013410.1 and WP_042013411.1 and WP_042013412.1 | -
S7PI: Sedoheptulose 7-phosphate isomerase | Sedoheptulose 7-phosphate -> D-Glycero-D-manno-heptose 7-phosphate | cytosol | 5.3.1.28 | WP_005334485.1 or WP_042011381.1 or WP_042012399.1 | -
GMHEPK: D-glycero-D-manno-heptose 7-phosphate kinase | ATP + D-Glycero-D-manno-heptose 7-phosphate -> ADP + D-Glycero-D-manno-heptose 1,7-bisphosphate + H+ | cytosol | - | WP_042011206.1 | -
GMHEPPA: D-glycero-D-manno-heptose 1,7-bisphosphate phosphatase | D-Glycero-D-manno-heptose 1,7-bisphosphate + H2O -> D-Glycero-D-manno-heptose 1-phosphate + Phosphate | cytosol | - | WP_042012243.1 | -
GMHEPAT: D-glycero-D-manno-hepose 1-phosphate adenyltransferase | ATP + D-Glycero-D-manno-heptose 1-phosphate + H+ -> ADP-D-glycero-D-manno-heptose + Diphosphate | cytosol | 2.7.7.70 | WP_042011206.1 | -
AGMHE: ADP-D-glycero-D-manno-heptose epimerase | ADP-D-glycero-D-manno-heptose -> ADP-L-glycero-D-manno-heptose | cytosol | 5.1.3.20 | WP_042010888.1 or WP_042012772.1 | -
UDPGDC: UDP-glucuronate C-4'' decarboxylase | Nicotinamide adenine dinucleotide + UDP-D-glucuronate -> CO2 + Nicotinamide adenine dinucleotide - reduced + UDP-4-keto-pyranose | cytosol | 1.1.1.305 | WP_042012346.1 | -
UDPKAAT: UDP-4''-ketopentose:UDP-4-amino-4-deoxy-L-arabinose aminotransferase | L-Glutamate + UDP-4-keto-pyranose <-> 2-Oxoglutarate + Uridine 5''-diphospho-{beta}-4-deoxy-4-amino-L-arabinose | cytosol | 2.6.1.87 | WP_042013267.1 | -
ULA4Ntppi: Transport (cytoplasm to periplasm) | Undecaprenyl phosphate-4-amino-4-deoxy-L-arabinose [cytosol] -> Undecaprenyl phosphate-4-amino-4-deoxy-L-arabinose [periplasm] | several | - | - | -